Klkb1
Organism: Mus musculus (translated from human by orthology)
Identifier: P26262
Protein name: Plasma kallikrein

Regulation collected from pathway and interaction resources:
1. F12 (Coagulation factor XII) activates Klkb1 [HPRD, SIGNOR, SPIKE, Wang; PMID 3521732, 28966616]
2. Signalling regulators without a cited paper, each activates Klkb1: Prcp [Wang]
3. Signalling regulators without a cited paper, each inhibits Klkb1: Serping1 [Wang]
4. Cleavage at Arg390 by F12 [SIGNOR; PMID 28966616]
5. Binding partners, no direction known: Serpina5 [HINT, HPRD; PMID 11864713, 2551064]